A KEGG organism pathway
Organism: Denitratisoma oestradiolicum (Prokaryotes > Bacteria > Betaproteobacteria > Denitratisoma)
The steps and any description are KEGG's general ones. This genome's genes are matched to them by orthology.

## Genes
* mutS (DENOEST_2134): methyl-directed mismatch repair protein [K03555]
* mutL (DENOEST_1490): methyl-directed mismatch repair protein [K03572]
* DENOEST_1942: DNA helicase [K03657; EC 5.6.2.4]
* uvrD (DENOEST_3603): DNA helicase II [K03657; EC 5.6.2.4]
* xseA (DENOEST_3230): Exodeoxyribonuclease 7 large subunit [K03601; EC 3.1.11.6]
* xseB (DENOEST_0973): exonuclease VII small subunit [K03602; EC 3.1.11.6]
* recJ (DENOEST_2232): ssDNA exonuclease, 5' --> 3'-specific [K07462; EC 3.1.-.-]
* DENOEST_1853: Single-stranded DNA-binding protein [K03111]
* DENOEST_2019: Single-stranded DNA-binding protein [K03111]
* ssb (DENOEST_3613): Single-stranded DNA-binding protein [K03111]
* DENOEST_P0081: Single-stranded DNA-binding protein [K03111]
* DENOEST_P0177: protein of unknown function [K03111]
* dnaE (DENOEST_3595): DNA polymerase III subunit alpha [K02337; EC 2.7.7.7]
* dnaN (DENOEST_3819): DNA polymerase III, beta subunit [K02338; EC 2.7.7.7]
* dnaX (DENOEST_1328): DNA polymerase III subunit gamma/tau [K02343; EC 2.7.7.7]
* DENOEST_3608: DNA polymerase III, delta subunit [K02340; EC 2.7.7.7]
* holB (DENOEST_1733): DNA-directed DNA polymerase III, delta subunit [K02341; EC 2.7.7.7]
* DENOEST_1350: DNA polymerase III subunit epsilon [K02342; EC 2.7.7.7]
* DENOEST_3259: Exonuclease RNase T and DNA polymerase III [K02342; EC 2.7.7.7]
* DENOEST_1451: DNA polymerase III subunit chi [K02339; EC 2.7.7.7]
* ligA (DENOEST_1007): DNA ligase, NAD(+)-dependent [K01972; EC 6.5.1.2]

Name of this pathway: Mismatch repair - Denitratisoma oestradiolicum
KEGG pathway doe03430
Class: Genetic Information Processing > Replication and repair
